D-ribose degradation in Glycomyces albidus

Class: Carbohydrate metabolism. Proteins placed by automatic annotation (unreviewed entries).

Sub-pathway: D-ribose 5-phosphate from beta-D-ribopyranose
Step 2 of 2: ribokinase (EC 2.7.1.15). Genes: rbsK (GFD30_00750, A0A6L5G3G1), rbsK (GFD30_20140, A0A6L5GE58)
  D-ribose + ATP = D-ribose 5-phosphate + ADP + H(+) [RHEA:13697]
